A KEGG organism pathway
Organism: Alkaliphilus oremlandii (Prokaryotes > Bacteria > Clostridia > Alkaliphilus)
Projected from a reference pathway through KEGG orthologs, so not all of it need apply to this organism.

Interactions and regulation (reference wiring, genes placed by orthology)
  Clos_1670 [iscS]/Clos_1814 [iscS] activates Clos_0398 [TST].
  Clos_1670 [iscS]/Clos_1814 [iscS] activates Clos_1962 [tusA].
  Clos_1670 [iscS]/Clos_1814 [iscS] activates Clos_1321 [moeB]/Clos_1322 [moeB].

Genes
  Clos_1670: Cysteine desulfurase [K04487; EC 2.8.1.7]
  Clos_1814: aminotransferase class V [K04487; EC 2.8.1.7]
  Clos_0398: Rhodanese domain protein [K01011; EC 2.8.1.1, 2.8.1.2]
  Clos_1962: SirA family protein [K04085; EC 2.8.1.-]
  Clos_0891: tRNA (5-methylaminomethyl-2-thiouridylate)-methyltransferase [K00566; EC 2.8.1.13]
  Clos_0570: molybdenum cofactor biosynthesis protein [K03639; EC 4.1.99.22]
  Clos_1321: UBA/THIF-type NAD/FAD binding protein [K21029; EC 2.7.7.80]
  Clos_1322: UBA/THIF-type NAD/FAD binding protein [K21029; EC 2.7.7.80]
  Clos_1812: molybdenum cofactor biosynthesis protein [K03637; EC 4.6.1.17]

Name of this pathway: Sulfur relay system - Alkaliphilus oremlandii
KEGG pathway aoe04122
Class: Genetic Information Processing > Folding, sorting and degradation
